AGORA2 Prevotella timonensis 4401737: Aminosugar metabolism
Organism: Prevotella timonensis 4401737
13 reactions and 17 genes.
Reactions are grouped by the subsystem they have in other AGORA2 strains.

reaction | equation | compartment | EC | gene rule | PMID
N-Acetylneuraminate lyase | N-acetylneuraminate => N-acetyl-D-mannosamine + Pyruvate | cytoplasm | 4.1.3.3 | g.207241.CDS.317 or g.207241.CDS.317 | -
N-Acetylglucosamine 2-Epimerase | N-acetyl-D-glucosamine <=> N-acetyl-D-mannosamine | cytoplasm | 5.1.3.8 | g.207241.CDS.43 | -
UDP-N-acetyl-D-glucosamine 2-epimerase (Hydrolysis) | Water + UDP-N-acetyl-alpha-D-glucosamine(2-) <=> N-acetyl-D-mannosamine + proton + UDP | cytoplasm | 3.2.1.183, 5.1.3.14, 5.1.3.7 | g.207241.CDS.449 or g.207241.CDS.1392 | -
Hexosaminidase | N,N-diacetylchitobiose + Water <=> 2 N-acetyl-D-glucosamine | cytoplasm | 3.2.1.52 | g.207241.CDS.1520 or g.207241.CDS.1982 or g.207241.CDS.1154 or g.207241.CDS.174 or g.207241.CDS.1674 | -
N-Acetyl-D-glucosamine amidohydrolase | N-acetyl-D-glucosamine + Water => Acetate + D-Glucosamine | cytoplasm | - | g.207241.CDS.1626 | -
CDPglucose 4,6-hydro-lyase | CDPglucose => CDP-4-dehydro-6-deoxy-D-glucose + Water | cytoplasm | 4.2.1.45 | g.207241.CDS.717 | -
UDP-N-Acetylglucosamine Diphosphorylase | N-Acetyl-D-glucosamine 1-phosphate + proton + UTP => Diphosphate + UDP-N-acetyl-alpha-D-glucosamine(2-) | cytoplasm | 2.7.7.23 | - | -
UDP-N-acetylglucosamine 2-epimerase | UDP-N-acetyl-alpha-D-glucosamine(2-) <=> UDP-N-acetyl-D-mannosamine | cytoplasm | 5.1.3.14 | g.207241.CDS.1392 or g.207241.CDS.449 | -
UDP-N-Acetylglucosamine 4-Epimerase | UDP-N-acetyl-alpha-D-glucosamine(2-) <=> UDP-N-acetyl-D-galactosamine(2-) | cytoplasm | 5.1.3.7 | g.207241.CDS.722 | -
UDP-N-acetylglucosamine acyltransferase | (R)-3-Hydroxytetradecanoyl-[acyl-carrier protein] + UDP-N-acetyl-alpha-D-glucosamine(2-) <=> acyl carrier protein + UDP-3-O-(3-hydroxytetradecanoyl)-N-acetylglucosamine | cytoplasm | 2.3.1.129 | g.207241.CDS.1429 or g.207241.CDS.913 | -
UDP-N-acetylglucosamine 1-carboxyvinyltransferase (EC 2.5.1.7) | Phosphoenolpyruvate + UDP-N-acetyl-alpha-D-glucosamine(2-) <=> hydrogenphosphate + UDP-N-acetyl-3-O-(1-carboxyvinyl)-D-glucosamine | cytoplasm | 2.5.1.7 | g.207241.CDS.1871 | -
Glucosamine-6-Phosphate Deaminase | D-Glucosamine 6-phosphate + Water => D-Fructose 6-phosphate + Ammonium | cytoplasm | 3.5.99.6 | g.207241.CDS.266 or g.207241.CDS.83 | -
Glutamine-Fructose-6-Phosphate Transaminase | D-Fructose 6-phosphate + L-glutamine => D-Glucosamine 6-phosphate + L-glutamate | cytoplasm | 2.6.1.16 | - | -

Genes: g.207241.CDS.43, g.207241.CDS.1626, g.207241.CDS.317, g.207241.CDS.1520, g.207241.CDS.1982, g.207241.CDS.1154, g.207241.CDS.174, g.207241.CDS.1674, g.207241.CDS.717, g.207241.CDS.266, g.207241.CDS.83, g.207241.CDS.1392, g.207241.CDS.449, g.207241.CDS.722, g.207241.CDS.1429, g.207241.CDS.913, g.207241.CDS.1871